Galactose metabolism in Halalkalibacter hemicellulosilyticusJCM 9152

Class: Carbohydrate metabolism. Proteins placed by automatic annotation (unreviewed entries).

Member: galactokinase (EC 2.7.1.6). Genes: galK (JCM9152_1446, W4QDC6)
  alpha-D-galactose + ATP = alpha-D-galactose 1-phosphate + ADP + H(+) [RHEA:13553]
Member: UDP-glucose--hexose-1-phosphate uridylyltransferase (EC 2.7.7.12). Genes: galT (JCM9152_1449, W4QEF4)
  alpha-D-galactose 1-phosphate + UDP-alpha-D-glucose = alpha-D-glucose 1-phosphate + UDP-alpha-D-galactose [RHEA:13989]
Member: UDP-glucose 4-epimerase (EC 5.1.3.2). Genes: JCM9152_1447 (W4QDB4), JCM9152_2913 (W4QII9)
  UDP-alpha-D-glucose = UDP-alpha-D-galactose [RHEA:22168]
